RNA processing > RNA surveillance > exosome complex > associated co-factor activities > Nuclear Exosome Targeting (NEXT) activation complex > RNA helicase component MTR4/HEN2
Triticum aestivum, MapMan bin assignment (PLAZA 5.0)

Identifier: 16.4.1.2.3.1
Parent bin: RNA processing > RNA surveillance > exosome complex > associated co-factor activities > Nuclear Exosome Targeting (NEXT) activation complex

Genes assigned to this bin (9):
- LOC123086655 (DExH-box ATP-dependent RNA helicase DExH10)
- LOC123169955 (DExH-box ATP-dependent RNA helicase DExH9)
- LOC123088572 (DExH-box ATP-dependent RNA helicase DExH9)
- LOC123091275 (DExH-box ATP-dependent RNA helicase DExH10)
- LOC123096259 (DExH-box ATP-dependent RNA helicase DExH10)
- LOC123044089 (DExH-box ATP-dependent RNA helicase DExH10)
- LOC123151531 (DExH-box ATP-dependent RNA helicase DExH9)
- LOC123051960 (DExH-box ATP-dependent RNA helicase DExH10)
- LOC123187841 (DExH-box ATP-dependent RNA helicase DExH10)
